Organism: Actinopolymorpha rutila. Proteins placed by automatic annotation (unreviewed entries).

Sub-pathway: L-leucine from 3-methyl-2-oxobutanoate
Step 1 of 4: 2-isopropylmalate synthase (EC 2.3.3.13). Genes: leuA (F4554_003608, A0A852ZPK3)
  3-methyl-2-oxobutanoate + acetyl-CoA + H2O = (2S)-2-isopropylmalate + CoA + H(+) [RHEA:21524]
Step 2 of 4: 3-isopropylmalate dehydratase (EC 4.2.1.33). Genes: leuC (F4554_001957, A0A852ZI84), leuD (F4554_001958, A0A852ZJI4)
  (2R,3S)-3-isopropylmalate = (2S)-2-isopropylmalate [RHEA:32287]
Step 3 of 4: 3-isopropylmalate dehydrogenase (EC 1.1.1.85). Genes: leuB (F4554_001939, A0A852Z8J3)
  (2R,3S)-3-isopropylmalate + NAD(+) = 4-methyl-2-oxopentanoate + CO2 + NADH [RHEA:32271]
Step 4 of 4: branched-chain-amino-acid transaminase (EC 2.6.1.42). Genes: F4554_001940 (A0A852ZBX7)
  L-isoleucine + 2-oxoglutarate = (S)-3-methyl-2-oxopentanoate + L-glutamate [RHEA:24801]
  L-leucine + 2-oxoglutarate = 4-methyl-2-oxopentanoate + L-glutamate [RHEA:18321]
  L-valine + 2-oxoglutarate = 3-methyl-2-oxobutanoate + L-glutamate [RHEA:24813]

Pathway: L-leucine biosynthesis (amino-acid biosynthesis) in Actinopolymorpha rutila.
